# Prevotella melaninogenica F0695

Carbohydrate-active enzymes of this genome, by CAZy family (locus or protein name [GenBank protein]).
Taxonomy ID: 28132
Lineage: cellular organisms; Bacteria; Pseudomonadati; FCB group; Bacteroidota/Chlorobiota group; Bacteroidota; Bacteroidia; Bacteroidales; Prevotellaceae; Prevotella
Glycoside Hydrolases (GH) in 59 proteins; GlycosylTransferases (GT) in 47 proteins; Carbohydrate Esterases (CE) in 4 proteins; Carbohydrate-Binding Modules (CBM) in 7 proteins

GH2
  J5A72_11900 [QUB57712.1]
  J5A72_11675 [QUB57097.1]
  J5A72_05270 [QUB55722.1]
  J5A72_06220 [QUB55894.1]
GH3
  J5A72_06215 (BglX) [QUB55893.1]
  J5A72_10895 [QUB56954.1]
GH5
  J5A72_02245 [QUB56462.1]
  J5A72_10915 [QUB56958.1]
GH13
  J5A72_00885 [QUB56692.1]
  J5A72_00845 (PulA) [QUB56213.1]
  J5A72_00840 [QUB56212.1]
  J5A72_09025 [QUB57541.1]
GH16
  J5A72_06935 [QUB56020.1]
GH16+CBMnc
  J5A72_00615 [QUB56170.1]
  J5A72_06225 [QUB55895.1]
GH18
  J5A72_10645 [QUB56908.1]
  J5A72_12035 [QUB57158.1]
GH18+CE4+GT2
  J5A72_12080 [QUB57166.1]
GH20
  J5A72_11755 [QUB57109.1]
  J5A72_07540 [QUB57261.1]
  J5A72_02410 [QUB56492.1]
GH23
  J5A72_05340 [QUB55736.1]
GH24
  J5A72_11195 [QUB57009.1]
  J5A72_04775 (fragment) [QUB55631.1]
GH25
  J5A72_11610 [QUB57084.1]
  J5A72_11725 [QUB57104.1]
  J5A72_10005 [QUB56789.1]
  J5A72_09345 [QUB57694.1]
  J5A72_09390 [QUB57610.1]
GH27
  J5A72_06385 [QUB55922.1]
  J5A72_06600 [QUB55961.1]
GH29
  J5A72_10440 [QUB56870.1]
  J5A72_05545 [QUB55776.1]
GH31+CBM32
  J5A72_07315 [QUB57222.1]
GH32
  J5A72_00685 [QUB56184.1]
GH33
  J5A72_10460 [QUB56873.1]
GH57
  J5A72_04495 [QUB55579.1]
GH66
  J5A72_00585 [QUB56164.1]
GH73+CBM50
  J5A72_03200 [QUB56633.1]
GH84
  J5A72_00240 [QUB56101.1]
GH85
  J5A72_12005 [QUB57153.1]
  J5A72_12000 [QUB57152.1]
  J5A72_11995 [QUB57151.1]
GH87
  J5A72_00005 [QUB56055.1]
GH92
  J5A72_08670 [QUB57470.1]
  J5A72_07535 [QUB57260.1]
  J5A72_07545 [QUB57262.1]
GH95
  J5A72_11905 [QUB57135.1]
  J5A72_11300 [QUB57028.1]
GH97
  J5A72_00550 [QUB56158.1]
  J5A72_07085 [QUB56049.1]
GH99
  J5A72_07090 [QUB56050.1]
GH109
  J5A72_11315 [QUB57031.1]
  J5A72_08995 [QUB57535.1]
GH123
  J5A72_10465 (fragment) [QUB56874.1]
GH125
  J5A72_09920 [QUB56774.1]
GH130
  J5A72_07530 [QUB57259.1]
GH133
  J5A72_04505 [QUB55581.1]
GT2
  J5A72_04355 [QUB55553.1]
  J5A72_08215 [QUB57388.1]
  J5A72_06985 [QUB56029.1]
  J5A72_07810 [QUB57312.1]
  J5A72_11940 [QUB57141.1]
  J5A72_00780 [QUB56200.1]
  J5A72_07790 [QUB57308.1]
  J5A72_04145 [QUB55519.1]
  J5A72_01245 [QUB56287.1]
  J5A72_07660 [QUB57283.1]
  J5A72_11955 [QUB57143.1]
  J5A72_07385 [QUB57233.1]
  J5A72_04900 [QUB55653.1]
  J5A72_04380 [QUB55558.1]
  J5A72_02630 [QUB56535.1]
  J5A72_06955 [QUB56024.1]
  J5A72_06980 [QUB56737.1]
  J5A72_06010 [QUB55856.1]
  J5A72_11950 [QUB57142.1]
  J5A72_00160 [QUB56086.1]
  J5A72_04375 [QUB55557.1]
  J5A72_04335 [QUB55549.1]
GT3
  J5A72_06730 [QUB55982.1]
GT4
  J5A72_04370 [QUB55556.1]
  J5A72_06965 [QUB56026.1]
  J5A72_04330 [QUB55548.1]
  J5A72_00785 [QUB56201.1]
  J5A72_04325 [QUB55547.1]
  J5A72_04500 [QUB55580.1]
GT5
  J5A72_10065 (fragment) [QUB56801.1]
GT11
  J5A72_07815 [QUB57313.1]
  J5A72_06995 [QUB56031.1]
GT19
  J5A72_05315 (LpxB) [QUB55731.1]
GT28
  J5A72_01110 (MurG) [QUB56261.1]
GT30
  J5A72_01480 [QUB56326.1]
GT32
  J5A72_06975 [QUB56028.1]
GT35
  J5A72_06725 (GlgP) [QUB55981.1]
GT51
  J5A72_09430 (MtgA) [QUB57617.1]
  J5A72_03725 [QUB55448.1]
  J5A72_09845 [QUB56760.1]
GT119
  J5A72_02220 (RodA) [QUB56457.1]
  J5A72_01115 [QUB56262.1]
GT122
  J5A72_04345 [QUB55551.1]
GTnc
  J5A72_04350 [QUB55552.1]
  J5A72_08060 [QUB57360.1]
  J5A72_08065 [QUB57361.1]
CE4
  J5A72_04205 [QUB55528.1]
CE11
  J5A72_03710 [QUB55445.1]
CE20
  J5A72_03415 [QUB56672.1]
CBM20+GH77
  J5A72_00850 [QUB56214.1]
CBM50
  J5A72_03285 [QUB56650.1]
  J5A72_00765 [QUB56198.1]